L-lysine degradation via saccharopine pathway in Flavobacterium xanthum

Class: Amino-acid degradation. Proteins placed by automatic annotation (unreviewed entries).

Sub-pathway: glutaryl-CoA from L-lysine
Step 6 of 6: dihydrolipoyllysine-residue succinyltransferase (EC 2.3.1.61). Genes: SAMN05443669_103610 (A0A1M7IR56)
  N(6)-[(R)-dihydrolipoyl]-L-lysyl-[protein] + succinyl-CoA = N(6)-[(R)-S(8)-succinyldihydrolipoyl]-L-lysyl-[protein] + CoA [RHEA:15213]
